Citric acid cycle in Rahnella aquatilis CIP 78 65 ATCC 33071
Subsystem of AGORA2 Rahnella aquatilis CIP 78 65 ATCC 33071, a genome-scale metabolic model of Rahnella aquatilis CIP 78 65 ATCC 33071, version 2.01. It holds 25 reactions and 28 genes.

- FADH2 + Ubiquinone-8 <-> FAD + Ubiquinol-8 in the cytosol. succinate dehyrdogenase (EC 1.3.99.1), encoded by ((RAHAQ2_RS15370 or RAHAQ2_RS02120) and (RAHAQ2_RS15365 or RAHAQ2_RS02115)) or RAHAQ2_RS15380 or RAHAQ2_RS15375.
- 3-Carboxy-1-hydroxypropyl-ThPP + lipoamide <-> S-Succinyldihydrolipoamide + Thiamine diphosphate in the cytosol. 3-Carboxy-1-hydroxypropyl-ThPP:lipoamide (EC 1.2.4.2), encoded by RAHAQ2_RS15360.
- 2-Oxoglutarate + H+ + Thiamine diphosphate -> 3-Carboxy-1-hydroxypropyl-ThPP + CO2 in the cytosol. 2-oxoglutarate dehydrogenase (EC 1.2.4.2), encoded by RAHAQ2_RS15360.
- Citrate <-> Isocitrate in the cytosol. Aconitase (EC 4.2.1.3), no gene assigned.
- cis-Aconitate + H2O <-> Isocitrate in the cytosol. aconitase (half-reaction B, Isocitrate hydro-lyase) (EC 4.2.1.3), encoded by RAHAQ2_RS18220 or (RAHAQ2_RS10010 and unknown gene).
- Isocitrate + NADP+ -> 2-Oxoglutarate + CO2 + NADPH in the cytosol. Isocitrate Dehydrogenase (NADP) (EC 1.1.1.42), no gene assigned.
- Isocitrate -> glyoxylate + Succinate in the cytosol. Isocitrate lyase (EC 4.1.3.1), encoded by RAHAQ2_RS20300.
- FAD + Succinate <-> FADH2 + Fumarate in the cytosol. succinate dehydrogenase (EC 1.3.5.2), encoded by RAHAQ2_RS15380 or RAHAQ2_RS15375 or ((RAHAQ2_RS15365 or RAHAQ2_RS02115) and unknown gene and (RAHAQ2_RS02120 or RAHAQ2_RS15370)) or RAHAQ2_RS02105 or (RAHAQ2_RS11685 or RAHAQ2_RS23630) or RAHAQ2_RS02110.
- Fumarate + Menaquinol 8 -> Menaquinone 8 + Succinate in the cytosol. fumarate reductase (EC 1.3.99.1), encoded by (RAHAQ2_RS02120 or RAHAQ2_RS15370) or (unknown gene and RAHAQ2_RS15375 and RAHAQ2_RS02110 and (RAHAQ2_RS11685 or RAHAQ2_RS23630) and RAHAQ2_RS15380 and RAHAQ2_RS02105) or ((RAHAQ2_RS15365 or RAHAQ2_RS02115) and (RAHAQ2_RS15370 or RAHAQ2_RS02120)).
- L-malate + Menaquinone 8 -> Menaquinol 8 + Oxaloacetate in the cytosol. Malate dehydrogenase (menaquinone 8 as acceptor) (EC 1.1.5.4), encoded by RAHAQ2_RS00770 or RAHAQ2_RS00720.
- Acetyl-CoA + H2O + Oxaloacetate -> Citrate + CoA + H+ in the cytosol. citrate synthase (EC 2.3.3.1, 2.3.3.16, 2.3.3.3), no gene assigned.
- Citrate <-> cis-Aconitate + H2O in the cytosol. aconitase (half-reaction A, Citrate hydro-lyase) (EC 4.2.1.3), encoded by RAHAQ2_RS18220 or (RAHAQ2_RS10010 and unknown gene).
- Citrate -> Acetate + Oxaloacetate in the cytosol. Citrate Lyase (EC 4.1.3.6), encoded by RAHAQ2_RS08035 or RAHAQ2_RS08030 or RAHAQ2_RS08040.
- L-malate + NAD+ <-> H+ + NADH + Oxaloacetate in the cytosol. Malate Dehydrogenase (EC 1.1.1.299, 1.1.1.37), encoded by RAHAQ2_RS02370.
- Citrate + CoA + H+ <-> Acetyl-CoA + H2O + Oxaloacetate in the cytosol. Oxaloacetate synthase, reversible (EC 2.3.3.1, 2.3.3.3, 4.1.3.7), encoded by RAHAQ2_RS15385.
- ATP + Oxaloacetate -> ADP + CO2 + Phosphoenolpyruvate in the cytosol. phosphoenolpyruvate carboxykinase (EC 4.1.1.49), encoded by RAHAQ2_RS01320.
- Ubiquinone-8 + Succinate -> Fumarate + Ubiquinol-8 in the cytosol. succinate dehydrogenase (irreversible) (EC 1.3.5.2), encoded by (RAHAQ2_RS02120 or RAHAQ2_RS15370) or (unknown gene and RAHAQ2_RS15375 and RAHAQ2_RS02110 and (RAHAQ2_RS11685 or RAHAQ2_RS23630) and RAHAQ2_RS15380 and RAHAQ2_RS02105) or ((RAHAQ2_RS15365 or RAHAQ2_RS02115) and (RAHAQ2_RS02120 or RAHAQ2_RS15370)).
- 2-Demethylmenaquinol 8 + Fumarate -> 2-Demethylmenaquinone 8 + Succinate in the cytosol. fumarate reductase (EC 1.3.99.1), encoded by (RAHAQ2_RS02120 or RAHAQ2_RS15370) or (RAHAQ2_RS15375 and unknown gene and RAHAQ2_RS02105 and RAHAQ2_RS02110 and (RAHAQ2_RS23630 or RAHAQ2_RS11685) and RAHAQ2_RS15380) or ((RAHAQ2_RS15370 or RAHAQ2_RS02120) and (RAHAQ2_RS02115 or RAHAQ2_RS15365)).
- ATP + CoA + Succinate <-> ADP + phosphate + Succinyl-CoA in the cytosol. succinyl-CoA synthetase (ADP-forming) (EC 6.2.1.5), encoded by RAHAQ2_RS15350 and RAHAQ2_RS15345.
- dihydrolipoamide + Succinyl-CoA -> S-Succinyldihydrolipoamide + CoA in the cytosol. succinyl-CoA:enzyme N6-(dihydrolipoyl)lysine S-succinyltransferase, irreversible, encoded by RAHAQ2_RS15355.
- Fumarate + Ubiquinol-8 -> Ubiquinone-8 + Succinate in the cytosol. fumarate reductase (EC 1.3.99.1), no gene assigned.
- Fumarate + H2O <-> L-malate in the cytosol. Fumarase (EC 4.2.1.2), encoded by RAHAQ2_RS23620 or RAHAQ2_RS11240.
- FAD + L-malate -> FADH2 + Oxaloacetate in the cytosol. (S)-Malate:FAD oxidoreductase, irreversible, encoded by RAHAQ2_RS00770 or RAHAQ2_RS00720.
- L-malate + Ubiquinone-8 -> Oxaloacetate + Ubiquinol-8 in the cytosol. Malate dehydrogenase (ubiquinone 8 as acceptor) (EC 1.1.5.4), encoded by RAHAQ2_RS00770 or RAHAQ2_RS00720.
- L-malate + NAD+ -> CO2 + NADH + Pyruvate in the cytosol. malic enzyme (NAD) (EC 1.1.1.38), encoded by RAHAQ2_RS07150.

Genes: RAHAQ2_RS15360, RAHAQ2_RS18220, RAHAQ2_RS10010, RAHAQ2_RS08035, RAHAQ2_RS08030, RAHAQ2_RS08040, RAHAQ2_RS02120, RAHAQ2_RS15370, RAHAQ2_RS15375, RAHAQ2_RS02110, RAHAQ2_RS11685, RAHAQ2_RS23630, RAHAQ2_RS15380, RAHAQ2_RS02105, RAHAQ2_RS15365, RAHAQ2_RS02115, RAHAQ2_RS23620, RAHAQ2_RS11240, RAHAQ2_RS20300, RAHAQ2_RS00770, RAHAQ2_RS00720, RAHAQ2_RS02370, RAHAQ2_RS07150, RAHAQ2_RS15385, RAHAQ2_RS01320, RAHAQ2_RS15350, RAHAQ2_RS15345, RAHAQ2_RS15355